L-methionine biosynthesis via de novo pathway in Halonotius pteroides

Class: Amino-acid biosynthesis. Proteins placed by automatic annotation (unreviewed entries).

Sub-pathway: L-homoserine from L-aspartate
Step 1 of 3: aspartate kinase (EC 2.7.2.4). Genes: DP106_01480 (A0A3A6QDF9)
  L-aspartate + ATP = 4-phospho-L-aspartate + ADP [RHEA:23776]

Sub-pathway: O-acetyl-L-homoserine from L-homoserine
Step 1 of 1: homoserine O-acetyltransferase (EC 2.3.1.31). Genes: metX (DP106_02185, A0A3A6QDW0)
  L-homoserine + acetyl-CoA = O-acetyl-L-homoserine + CoA [RHEA:13701]

Not placed at a step:
Other members. Genes: DP106_08550 (A0A3A6Q1W5)
